# Paracoccus marcusii KRIBB-NS-1

Carbohydrate-active enzymes of this genome, by CAZy family (locus or protein name [GenBank protein]).
Taxonomy ID: 59779
Lineage: cellular organisms; Bacteria; Pseudomonadati; Pseudomonadota; Alphaproteobacteria; Rhodobacterales; Paracoccaceae; Paracoccus
Glycoside Hydrolases (GH) in 36 proteins; GlycosylTransferases (GT) in 68 proteins; Carbohydrate Esterases (CE) in 3 proteins; Carbohydrate-Binding Modules (CBM) in 7 proteins

GH1 (1): NM896_09785 [WQM74206.1]
GH2 (1): NM896_18290 [WQM77480.1]
GH3 (1): NM896_10675 [WQM74370.1]
GH13 (6): NM896_12800 [WQM74765.1]; NM896_18515 (TreY) [WQM77339.1]; NM896_16205 (TreS) [WQM76875.1]; NM896_13335 [WQM74866.1]; NM896_12825 [WQM76840.1]; NM896_16210 [WQM77085.1]
GH15 (1): NM896_16100 [WQM77072.1]
GH16 (3): NM896_19795 [WQM77693.1]; NM896_11805 (fragment) [WQM76830.1]; NM896_16750 [WQM77213.1]
GH23 (8): NM896_12035 [WQM74619.1]; NM896_04130 [WQM76049.1]; NM896_19390 [WQM77641.1]; NM896_19600 [WQM77675.1]; NM896_19365 [WQM77618.1]; NM896_04125 [WQM76048.1]; NM896_19620 [WQM77663.1]; NM896_11090 [WQM74444.1]
GH25 (1): NM896_06205 [WQM76436.1]
GH36 (1): NM896_18330 [WQM77486.1]
GH77 (1): NM896_16195 (MalQ) [WQM76873.1]
GH103 (1): NM896_12575 [WQM74723.1]
GH108 (1): NM896_02110 [WQM75673.1]
GH186 (1): NM896_10050 [WQM74254.1]
GH188 (1): NM896_08535 [WQM76792.1]
GHnc (2): NM896_14745 [WQM75130.1]; NM896_03475 [WQM76750.1]
GT1 (2): NM896_16280 [WQM76889.1]; NM896_05020 [WQM76219.1]
GT2 (19): NM896_18820 [WQM77396.1]; NM896_06120 [WQM76419.1]; NM896_18870 [WQM77405.1]; NM896_13585 [WQM74915.1]; NM896_19865 [WQM77685.1]; NM896_09110 [WQM74084.1]; NM896_17900 [WQM77412.1]; NM896_13615 [WQM74921.1]; NM896_17910 [WQM77414.1]; NM896_17160 [WQM77281.1]; NM896_19840 [WQM77680.1]; NM896_15135 [WQM75196.1]; NM896_19780 [WQM77690.1]; NM896_12355 [WQM74682.1]; NM896_19790 [WQM77692.1]; NM896_19835 [WQM77679.1]; NM896_19860 [WQM77684.1]; NM896_13165 [WQM74836.1]; NM896_10055 (MdoH) [WQM74255.1]
GT4 (15): NM896_00410 (fragment) [WQM75354.1]; NM896_17960 [WQM77422.1]; NM896_14105 [WQM75016.1]; NM896_09155 [WQM74093.1]; NM896_05025 [WQM76220.1]; NM896_17875 [WQM77407.1]; NM896_09850 [WQM74218.1]; NM896_01055 [WQM76729.1]; NM896_15280 [WQM75223.1]; NM896_13590 [WQM74916.1]; NM896_18825 [WQM77397.1]; NM896_17880 [WQM77408.1]; NM896_18810 [WQM77394.1]; NM896_09150 (GlF) [WQM74092.1]; NM896_05030 [WQM76221.1]
GT4+GH1 (1): NM896_09165 [WQM74095.1]
GT4+GT2 (1): NM896_00405 [WQM75353.1]
GT4+GT2+GT4 (1): NM896_00145 [WQM75303.1]
GT5 (1): NM896_12810 (GlgA) [WQM74767.1]
GT8 (1): NM896_06215 [WQM76438.1]
GT14 (2): NM896_14320 [WQM75054.1]; NM896_10825 [WQM74396.1]
GT19 (1): NM896_02600 (LpxB) [WQM75764.1]
GT20 (1): NM896_12885 [WQM74781.1]
GT25 (1): NM896_16560 [WQM76943.1]
GT26 (1): NM896_17950 [WQM77492.1]
GT28 (1): NM896_00530 (MurG) [WQM75377.1]
GT30 (2): NM896_10030 [WQM74250.1]; NM896_08200 [WQM73918.1]
GT35 (1): NM896_12795 [WQM74764.1]
GT51 (3): NM896_09000 (MtgA) [WQM74065.1]; NM896_11695 [WQM74557.1]; NM896_03825 [WQM75990.1]
GT107+GT107 (1): NM896_09305 [WQM76804.1]
GT119 (2): NM896_00525 (FtsW) [WQM75376.1]; NM896_10540 (RodA) [WQM74344.1]
GTnc (9): NM896_19845 [WQM77681.1]; NM896_19855 [WQM77683.1]; NM896_18815 [WQM77395.1]; NM896_13555 [WQM74909.1]; NM896_14310 [WQM75052.1]; NM896_13260 [WQM74854.1]; NM896_09055 [WQM74073.1]; NM896_17945 [WQM77420.1]; NM896_12220 (fragment) [WQM74655.1]
CE4 (1): NM896_01315 (PuuE) [WQM75523.1]
CE9 (1): NM896_09045 (NagA) [WQM74071.1]
CE11 (1): NM896_00575 (LpxC) [WQM75386.1]
CBM48+GH13 (5): NM896_18505 (GlgX) [WQM77337.1]; NM896_12820 (GlgB) [WQM74769.1]; NM896_12805 (GlgX) [WQM74766.1]; NM896_18520 (TreZ) [WQM77340.1]; NM896_16200 (GlgB) [WQM76874.1]
CBM50 (2): NM896_08660 (LysM) [WQM74004.1]; NM896_10005 [WQM74246.1]